Organism: Cryobacterium mannosilyticum. Proteins placed by automatic annotation (unreviewed entries).

Sub-pathway: sn-glycerol 3-phosphate from glycerol
Step 1 of 1: glycerol kinase (EC 2.7.1.30). Genes: glpK (E3O32_01895, A0A4R8WE16), glpK (E3O32_13480, A0A4V3ICH5)
  glycerol + ATP = sn-glycerol 3-phosphate + ADP + H(+) [RHEA:21644]

Pathway: glycerol degradation via glycerol kinase pathway (polyol metabolism) in Cryobacterium mannosilyticum.
